MapMan bin: RNA processing > organelle machinery > post-transcriptional gene expression regulation
Species: Tarenaya hassleriana
Database: MapMan bin assignment (PLAZA 5.0)
Identifier: 16.11.5
Parent bin: RNA processing > organelle machinery
Child terms with annotated genes: RNA processing > organelle machinery > post-transcriptional gene expression regulation > plastidial mRNA chaperone (RLSB/BSF) (1); RNA processing > organelle machinery > post-transcriptional gene expression regulation > plastidial mRNA processing factor (SOT5) (1); RNA processing > organelle machinery > post-transcriptional gene expression regulation > plastidial mRNA processing factor (DG1) (1); RNA processing > organelle machinery > post-transcriptional gene expression regulation > plastidial mRNA processing factor (CRP1) (1); RNA processing > organelle machinery > post-transcriptional gene expression regulation > plastidial mRNA processing factor (PPR10) (3); RNA processing > organelle machinery > post-transcriptional gene expression regulation > plastidial transcript stability factor (HCF152) (1); RNA processing > organelle machinery > post-transcriptional gene expression regulation > plastidial transcript stability factor (HCF107) (1); RNA processing > organelle machinery > post-transcriptional gene expression regulation > plastidial RNA processing factor (PPR287) (1); RNA processing > organelle machinery > post-transcriptional gene expression regulation > mitochondrial transcript stability factor (MTSF1) (1); RNA processing > organelle machinery > post-transcriptional gene expression regulation > plastidial rRNA processing factor (SOT1) (1); RNA processing > organelle machinery > post-transcriptional gene expression regulation > plastidial RNA processing factor (SVR7) (1)

RNA processing > organelle machinery > post-transcriptional gene expression regulation > plastidial mRNA chaperone (RLSB/BSF) (1):
THA.LOC104810492

RNA processing > organelle machinery > post-transcriptional gene expression regulation > plastidial mRNA processing factor (SOT5) (1):
THA.LOC104812694

RNA processing > organelle machinery > post-transcriptional gene expression regulation > plastidial mRNA processing factor (DG1) (1):
THA.LOC104821203

RNA processing > organelle machinery > post-transcriptional gene expression regulation > plastidial mRNA processing factor (CRP1) (1):
- THA.LOC104825423

RNA processing > organelle machinery > post-transcriptional gene expression regulation > plastidial mRNA processing factor (PPR10) (3):
- THA.LOC104804489
- THA.LOC104819538
- THA.LOC104807228

RNA processing > organelle machinery > post-transcriptional gene expression regulation > plastidial transcript stability factor (HCF152) (1):
THA.LOC104826985

RNA processing > organelle machinery > post-transcriptional gene expression regulation > plastidial transcript stability factor (HCF107) (1):
THA.LOC104820304

RNA processing > organelle machinery > post-transcriptional gene expression regulation > plastidial RNA processing factor (PPR287) (1):
THA.LOC104802288

RNA processing > organelle machinery > post-transcriptional gene expression regulation > mitochondrial transcript stability factor (MTSF1) (1):
THA.LOC104826248

RNA processing > organelle machinery > post-transcriptional gene expression regulation > plastidial rRNA processing factor (SOT1) (1):
- THA.LOC104806104

RNA processing > organelle machinery > post-transcriptional gene expression regulation > plastidial RNA processing factor (SVR7) (1):
THA.LOC104815477
